Thiamine diphosphate biosynthesis in Leptospira biflexa serovar Patoc strain 'Patoc 1 (Paris)'

Class: Cofactor biosynthesis. Proteins placed by automatic annotation (unreviewed entries).

Sub-pathway: thiamine diphosphate from thiamine phosphate
Step 1 of 1: thiamine-phosphate kinase (EC 2.7.4.16). Genes: thiL (LEPBI_I1387, B0SPT0)
  thiamine phosphate + ATP = thiamine diphosphate + ADP [RHEA:15913]

Not placed at a step:
Member: phosphomethylpyrimidine synthase (EC 4.1.99.17). Genes: thiC (LEPBI_I2303, B0STF8)
  5-amino-1-(5-phospho-beta-D-ribosyl)imidazole + S-adenosyl-L-methionine = 4-amino-2-methyl-5-(phosphooxymethyl)pyrimidine + CO + 5'-deoxyadenosine + formate + L-methionine + 3 H(+) [RHEA:24840]
